A KEGG organism pathway
Organism: Anoxybacterium hadale (Prokaryotes > Bacteria > Clostridia > Anoxybacterium)
The steps and any description are KEGG's general ones. This genome's genes are matched to them by orthology.
Only part of this genome's gene assignments is listed here.

Reactions:
Acetyl-CoA => Acetoacetyl-CoA. 2 Acetyl-CoA <=> CoA + Acetoacetyl-CoA (R00238, EC 2.3.1.9). Catalysed by acetyl-CoA C-acetyltransferase: FRZ06_12880.
Hydrogen peroxide => Oxygen. 2 Hydrogen peroxide <=> Oxygen + 2 H2O (R00009, EC 1.11.1.6). Catalysed by catalase: FRZ06_04085.
Glycine => Ammonia. Glycine + Tetrahydrofolate + NAD+ <=> 5,10-Methylenetetrahydrofolate + Ammonia + CO2 + NADH + H+ (R01221, EC 1.4.1.27). Catalysed by dihydrolipoyl dehydrogenase: lpdA (FRZ06_01825), lpdA (FRZ06_05670), lpdA (FRZ06_13440), lpdA (FRZ06_19655).
Acetyl-CoA + Oxaloacetate <=> Citrate. Citrate + CoA <=> Acetyl-CoA + H2O + Oxaloacetate (R00351, EC 2.3.3.5). Catalysed by 2-methylcitrate synthase: FRZ06_19225.
L-Glutamine + 2-Oxoglutarate => L-Glutamate. 2 L-Glutamate + 2 Oxidized ferredoxin <=> L-Glutamine + 2-Oxoglutarate + 2 Reduced ferredoxin + 2 H+ (R00021, EC 1.4.7.1). Catalysed by glutamate synthase (ferredoxin): gltB (FRZ06_15830).
4-Hydroxy-2-oxoglutarate <=> Pyruvate + Glyoxylate (R00470, EC 4.1.3.42). Catalysed by 2-dehydro-3-deoxyphosphogluconate aldolase / (4S)-4-hydroxy-2-oxoglutarate aldolase: eda (FRZ06_16740), eda (FRZ06_18865).

This pathway is Glyoxylate and dicarboxylate metabolism - Anoxybacterium hadale.
KEGG pathway ahad00630
Class: Metabolism > Carbohydrate metabolism
